Clusters of the STRING functional association network
Organism: Acidithiobacillus thiooxidans
Each line gives the genes, then the name.

fabG_1, A6P07_02325, A6P07_05235, gpx1, A6M23_03915, bacA, resA_2, GCA_002079865_01761, A6M23_00245, cpnA, ltaS1, GCA_002079865_02222, GCA_002079865_02223, phrA, GCA_002079865_02972, sadH, GCA_002079865_03031, A6M23_13870, A6M23_13875, fitB_4, Glod5, rhlG, GCA_002079865_03037, A6P07_17400, A6M23_20385, A6M23_05630, A6M23_05635, CarH, A6M23_05670, yjmB, A6M23_05680, ufaA1, A6M23_05690, A6P07_02480, phrB, A6M23_19335 -> Mixed, incl. KR domain, and Protein of unknown function DUF3833
fabG_1, A6P07_02325, bacA, resA_2, GCA_002079865_01761, A6M23_00245, cpnA, ltaS1, GCA_002079865_02222, GCA_002079865_02223, GCA_002079865_02972, sadH, GCA_002079865_03031, A6M23_13870, A6M23_13875, fitB_4, Glod5, rhlG, GCA_002079865_03037, A6P07_17400, A6M23_20385 -> Mixed, incl. KR domain, and Glyoxalase/Bleomycin resistance protein/Dioxygenase superfamily
fabG_1, A6P07_02325, bacA, resA_2, GCA_002079865_01761, A6M23_00245, cpnA, ltaS1, GCA_002079865_02222, GCA_002079865_02223, GCA_002079865_02972, sadH, A6M23_20385 -> Mixed, incl. KR domain, and Cyclic nucleotide-monophosphate binding domain
fabG_1, A6P07_02325, cpnA, sadH, A6M23_20385 -> Short-chain dehydrogenase/reductase, conserved site, and Cyclic nucleotide-monophosphate binding domain
A6M23_13875, fitB_4, Glod5, rhlG, GCA_002079865_03037 -> Mixed, incl. Glyoxalase/Bleomycin resistance protein/Dioxygenase superfamily, and Large family of predicted nucleotide-binding domains
phrA, A6M23_05630, A6M23_05635, CarH, A6M23_05670, yjmB, A6M23_05680, ufaA1, A6M23_05690, A6P07_02480, phrB, A6M23_19335 -> Mixed, incl. Protein of unknown function DUF3833, and Amine oxidase
A6M23_05670, yjmB, A6M23_05680, ufaA1, A6M23_05690, A6P07_02480 -> Mixed, incl. Amine oxidase, and Glutathione biosynthetic process
pth, ychF, obg, typA, prmC, prfA -> Mixed, incl. OBG-type guanine nucleotide-binding (G) domain, and RF-1 domain
YiiM, A6M23_11360, moaA1_1, hemN_1, GCA_002079865_01156, GCA_002079865_01157, cysJ, cysI, cysH_2, cysD, cysN, cobA, cbiX, GCA_002079865_01165, sat/cysC, yahK, narT, narI, narJ, narY, narG, moeA, mobB, mobA_4, hemY, moeB, cmpC, A6M23_00095, A6M23_00090, nasD, nasE, sirB, pdtaR, hemH, hemE, hemF, capB, garR, A6P07_14425, A6P07_14420, fdhD, flhA_1, frmB, hemB, hemD, hemC, hemL, moaB, moaE, moaD, hemA, moaC, moaA -> Mixed, incl. Prosthetic group metabolic process, and Tetrapyrrole biosynthetic process
YiiM, A6M23_11360, moaA1_1, yahK, narT, narI, narJ, narY, narG, moeA, mobB, mobA_4, moeB, cmpC, A6M23_00095, A6M23_00090, nasD, nasE, sirB, pdtaR, capB, garR, A6P07_14425, A6P07_14420, fdhD, flhA_1, frmB, moaB, moaE, moaD, moaC, moaA -> Mixed, incl. Prosthetic group metabolic process, and Nitrate metabolic process
YiiM, A6M23_11360, moaA1_1, narT, narI, narJ, narY, narG, moeA, mobB, mobA_4, moeB, cmpC, A6M23_00095, A6M23_00090, nasD, nasE, sirB, pdtaR, moaB, moaE, moaD, moaC, moaA -> Prosthetic group metabolic process, and Nitrate metabolic process
narT, narI, narJ, narY, narG, cmpC, A6M23_00095, A6M23_00090, nasD, nasE, pdtaR -> Nitrate metabolic process, and Nitrate transporter
cmpC, A6M23_00095, A6M23_00090, nasD, nasE, pdtaR -> Mixed, incl. Nitrate transporter, and Rieske-like [2Fe-2S] domain
narT, narI, narJ, narY, narG -> Nitrate reductase complex, and Nitrate transporter
YiiM, A6M23_11360, moaA1_1, moeA, mobB, mobA_4, moeB, moaB, moaE, moaD, moaC, moaA -> Prosthetic group metabolic process
moaA1_1, moeB, moaB, moaE, moaD, moaC, moaA -> Sulfur relay system
capB, garR, A6P07_14425, A6P07_14420, fdhD -> Mixed, incl. Cold shock, CspA, and Molybdenum ion binding
hemN_1, GCA_002079865_01156, GCA_002079865_01157, cysJ, cysI, cysH_2, cysD, cysN, cobA, cbiX, GCA_002079865_01165, sat/cysC, hemY, hemH, hemE, hemF, hemB, hemD, hemC, hemL, hemA -> Porphyrin biosynthesis, and Sulfate assimilation
hemN_1, cobA, hemY, hemH, hemE, hemF, hemB, hemD, hemC, hemL, hemA -> Porphyrin biosynthesis
cobA, hemB, hemD, hemC, hemL -> Heme biosynthetic process
hemN_1, hemY, hemH, hemE, hemF -> Porphyrin biosynthesis
cysJ, cysI, cysH_2, cysD, cysN, sat/cysC -> Sulfate assimilation
GCA_002079865_00094, cmpR_1, cmpR_2, A6M23_13350, GCA_002079865_00100, GCA_002079865_00101, SoeC, ttrB_1, napA, A6M23_13535, A6M23_13530, A6M23_13525, soxA_1, A6P07_04230, mggB_1, A6P07_04250, A6P07_04255, A6P07_04260, A6P07_07290, A6M23_00265, A6M23_11685, GCA_002079865_02314, A6P07_14280, A6M23_03605, A6P07_14270, A6M23_03595, A6M23_03590, A6P07_14255, GCA_002079865_02919, GCA_002079865_02920, A6P07_05625, mggB_2, A6M23_01510, soxA_2, A6M23_01500, A6M23_01495, A6M23_01490, GCA_002079865_04103, A6M23_01465, ttrA, ttrB_2, SoeC-2 -> Mixed, incl. Sulfur metabolism, and DsrE/DsrF-like family
GCA_002079865_00094, cmpR_1, cmpR_2, A6M23_13350, GCA_002079865_00100, GCA_002079865_00101, SoeC, ttrB_1, napA, A6M23_13535, A6M23_13530, A6M23_13525, soxA_1, A6P07_04230, mggB_1, A6P07_04250, A6P07_04255, A6P07_04260, A6P07_07290, A6M23_00265, A6M23_11685, GCA_002079865_02314, A6P07_05625, mggB_2, A6M23_01510, soxA_2, A6M23_01500, A6M23_01495, A6M23_01490, A6M23_01465, ttrA, ttrB_2, SoeC-2 -> Sulfur metabolism, and DsrE/DsrF-like family
SoeC, ttrB_1, napA, soxA_1, A6P07_04230, mggB_1, A6P07_04250, A6P07_04255, A6P07_07290, A6M23_00265, A6M23_11685, GCA_002079865_02314, A6P07_05625, mggB_2, A6M23_01510, soxA_2, A6M23_01500, A6M23_01495, A6M23_01490, ttrA, ttrB_2, SoeC-2 -> Sulfur metabolism, and DsrE/DsrF-like family
tyrS, gltX, leuS_1, leuS_2, pheS, pheT, proS, ileS, valS, serS, argS, gluQ, lysS, metG_1, metG_2 -> tRNA aminoacylation
SoeC, ttrB_1, napA, soxA_1, A6P07_04230, mggB_1, A6P07_04250, A6P07_04255, mggB_2, soxA_2, A6M23_01500, A6M23_01495, A6M23_01490, ttrA, ttrB_2, SoeC-2 -> Sulfur metabolism
soxA_1, A6P07_04230, mggB_1, A6P07_04250, A6P07_04255, mggB_2, soxA_2, A6M23_01500, A6M23_01495, A6M23_01490 -> Sulfur metabolism
mggB_2, soxA_2, A6M23_01500, A6M23_01495, A6M23_01490 -> Cytochrome c-like domain, and Ig-like SoxY domain
soxA_1, A6P07_04230, mggB_1, A6P07_04250, A6P07_04255 -> Cytochrome c-like domain, and Ig-like SoxY domain
gltX, leuS_1, leuS_2, proS, ileS, argS, gluQ, lysS, metG_1, metG_2 -> tRNA aminoacylation
SoeC, ttrB_1, napA, ttrA, ttrB_2, SoeC-2 -> 4Fe-4S dicluster domain, and DMSO reductase anchor subunit (DmsC)
proS, ileS, argS, lysS, metG_1 -> Aminoacyl-tRNA synthetase, class Ia, anticodon-binding, and Anticodon-binding
GCA_002079865_00094, cmpR_1, cmpR_2, A6M23_13350, GCA_002079865_00100, GCA_002079865_00101, A6M23_13535 -> Mixed, incl. Domain of unknown function (DUF202), and LysR, substrate-binding
A6M23_03605, A6P07_14270, A6M23_03595, A6M23_03590, A6P07_14255 -> Type II secretion system (T2SS), protein E, N-terminal domain, and Porin domain superfamily
narB, Unknown-5, Rp471, drrA_2, yadH_2, A6M23_14590, A6P07_16945, A6P07_16940, GCA_002079865_02860, xerD_4, A6P07_16265, hupB_3, A6P07_00570, GCA_002079865_02865, A6P07_00205, GCA_002079865_02867 -> Mostly uncharacterized, incl. Integrase/recombinase, N-terminal, and Molybdenum
narB, Unknown-5, Rp471, drrA_2, yadH_2 -> Mixed, incl. Molybdenum, and Serine aminopeptidase, S33
hupB_3, A6P07_00570, GCA_002079865_02865, A6P07_00205, GCA_002079865_02867 -> Mixed, incl. DNA condensation, and UPF0145 domain superfamily
plsC_1, A6M23_01860, A6M23_01865, YheT, mopA -> Mixed, incl. Acetyltransferase (GNAT) domain, and Cellular lipid catabolic process
A6P07_19920, GCA_002079865_00916, recG_2, GCA_002079865_00918, GCA_002079865_00919, yjcD, GCA_002079865_00921, GCA_002079865_00922, GCA_002079865_00923, GCA_002079865_00924, GCA_002079865_00925, GCA_002079865_00926, GCA_002079865_00927, GCA_002079865_00928, mpl, A6M23_20245, thiG, ThiG, A6M23_20230, GCA_002079865_02001, A6M23_20220, A6M23_20215, A6M23_20210, GCA_002079865_02005, A6P07_09360, A6P07_09365, thiE, thiD, A6P07_09385, lon_3, thiC -> Mixed, incl. Thiamine diphosphate metabolic process, and Nuclease, putative, TT1808
